A KEGG organism pathway
Organism: Myroides albus (Prokaryotes > Bacteria > Bacteroidota > Myroides)
The steps and any description are KEGG's general ones. This genome's genes are matched to them by orthology.

Reaction sequence 1
Step 1: 5-Phospho-alpha-D-ribose 1-diphosphate <=> 1-(5-Phospho-D-ribosyl)-ATP. 1-(5-Phospho-D-ribosyl)-ATP + Diphosphate <=> ATP + 5-Phospho-alpha-D-ribose 1-diphosphate (R01071, EC 2.4.2.17). Catalysed by ATP phosphoribosyltransferase: hisG (NWE55_12555).
Step 2: 1-(5-Phospho-D-ribosyl)-ATP => Phosphoribosyl-AMP. 1-(5-Phospho-D-ribosyl)-ATP + H2O <=> Phosphoribosyl-AMP + Diphosphate (R04035, EC 3.6.1.31). Catalysed by phosphoribosyl-AMP cyclohydrolase / phosphoribosyl-ATP pyrophosphohydrolase: hisIE (NWE55_12590).
Step 3: Phosphoribosyl-AMP => 5-(5-Phospho-D-ribosylaminoformimino)-1-(5-phosphoribosyl)-imidazole-4-carboxamide. Phosphoribosyl-AMP + H2O <=> 5-(5-Phospho-D-ribosylaminoformimino)-1-(5-phosphoribosyl)-imidazole-4-carboxamide (R04037, EC 3.5.4.19). Catalysed by phosphoribosyl-AMP cyclohydrolase / phosphoribosyl-ATP pyrophosphohydrolase: hisIE.
Step 4: 5-(5-Phospho-D-ribosylaminoformimino)-1-(5-phosphoribosyl)-imidazole-4-carboxamide <=> N-(5'-Phospho-D-1'-ribulosylformimino)-5-amino-1-(5''-phospho-D-ribosyl)-4-imidazolecarboxamide (R04640, EC 5.3.1.16). Catalysed by phosphoribosylformimino-5-aminoimidazole carboxamide ribotide isomerase: hisA (NWE55_12580).
Step 5: N-(5'-Phospho-D-1'-ribulosylformimino)-5-amino-1-(5''-phospho-D-ribosyl)-4-imidazolecarboxamide => D-erythro-1-(Imidazol-4-yl)glycerol 3-phosphate. N-(5'-Phospho-D-1'-ribulosylformimino)-5-amino-1-(5''-phospho-D-ribosyl)-4-imidazolecarboxamide + L-Glutamine <=> D-erythro-1-(Imidazol-4-yl)glycerol 3-phosphate + 1-(5'-Phosphoribosyl)-5-amino-4-imidazolecarboxamide + L-Glutamate (R04558, EC 4.3.2.10). Catalysed by imidazole glycerol-phosphate synthase subunit HisF: hisF (NWE55_12585); imidazole glycerol-phosphate synthase subunit HisH: hisH (NWE55_12575).
Step 6: D-erythro-1-(Imidazol-4-yl)glycerol 3-phosphate => 3-(Imidazol-4-yl)-2-oxopropyl phosphate. D-erythro-1-(Imidazol-4-yl)glycerol 3-phosphate <=> 3-(Imidazol-4-yl)-2-oxopropyl phosphate + H2O (R03457, EC 4.2.1.19). Catalysed by imidazoleglycerol-phosphate dehydratase / histidinol-phosphatase: hisB (NWE55_12570).
Step 7: 3-(Imidazol-4-yl)-2-oxopropyl phosphate <=> L-Histidinol phosphate. L-Histidinol phosphate + 2-Oxoglutarate <=> 3-(Imidazol-4-yl)-2-oxopropyl phosphate + L-Glutamate (R03243, EC 2.6.1.9). Catalysed by histidinol-phosphate aminotransferase: hisC (NWE55_12565).
Step 8: L-Histidinol phosphate => L-Histidinol. L-Histidinol phosphate + H2O <=> L-Histidinol + Orthophosphate (R03013, EC 3.1.3.15). Catalysed by imidazoleglycerol-phosphate dehydratase / histidinol-phosphatase: hisB.
Step 9: L-Histidinol => L-Histidinal. L-Histidinol + NAD+ <=> L-Histidinal + NADH + H+ (R03012, EC 1.1.1.23). Catalysed by histidinol dehydrogenase: hisD (NWE55_12560).
Step 10: L-Histidinal => L-Histidine. L-Histidinal + H2O + NAD+ <=> L-Histidine + NADH + H+ (R01163, EC 1.1.1.23). Catalysed by histidinol dehydrogenase: hisD.

Reaction sequence 2 (genes listed for only part of it)
Step 1: L-Histidine => Urocanate. L-Histidine <=> Urocanate + Ammonia (R01168, EC 4.3.1.3). Catalysed by histidine ammonia-lyase: hutH (NWE55_00300).
Step 2: Urocanate => 4-Imidazolone-5-propanoate. 4-Imidazolone-5-propanoate <=> Urocanate + H2O (R02914, EC 4.2.1.49). Catalysed by urocanate hydratase: NWE55_05415.
Step 3: 4-Imidazolone-5-propanoate => N-Formimino-L-glutamate. 4-Imidazolone-5-propanoate + H2O <=> N-Formimino-L-glutamate (R02288, EC 3.5.2.7). Catalysed by imidazolonepropionase: hutI (NWE55_00395).
Step 4: N-Formimino-L-glutamate => N-Formyl-L-glutamate. Reaction R02286. No gene is listed for this step.
Step 5: N-Formyl-L-glutamate => L-Glutamate. Reaction R00525. No gene is listed for this step.
* Alternative to steps 4-5: N-Formimino-L-glutamate => L-Glutamate. N-Formimino-L-glutamate + H2O <=> L-Glutamate + Formamide (R02285, EC 3.5.3.8). Catalysed by formiminoglutamase: NWE55_00400.

Name of this pathway: Histidine metabolism - Myroides albus
KEGG pathway mals00340
Class: Metabolism > Amino acid metabolism

Modules complete in this genome
* Histidine biosynthesis, PRPP => histidine (M00026)
* Histidine degradation, histidine => N-formiminoglutamate => glutamate (M00045)
